A KEGG organism pathway
Organism: Thioalkalivibrio paradoxus (Prokaryotes > Bacteria > other Gammaproteobacteria > Thioalkalivibrio)
Projected from a reference pathway through KEGG orthologs, so not all of it need apply to this organism.

## Reactions
Malonyl-CoA + Acyl-carrier protein => Malonyl-[acyl-carrier protein]. Malonyl-CoA + Acyl-carrier protein <=> CoA + Malonyl-[acyl-carrier protein] (R01626, EC 2.3.1.39). Catalysed by [acyl-carrier-protein] S-malonyltransferase: THITH_08750.
Apo-[acyl-carrier protein] => Acyl-carrier protein. CoA + Apo-[acyl-carrier protein] <=> Adenosine 3',5'-bisphosphate + Acyl-carrier protein (R01625, EC 2.7.8.7). Catalysed by holo-[acyl-carrier protein] synthase: acpS (THITH_12115).

## Other genes on the map
acpP (THITH_08740): acyl carrier protein [K02078]

The pathway described above: Mycolic acid biosynthesis - Thioalkalivibrio paradoxus
KEGG pathway tti00074
Class: Metabolism > Lipid metabolism

Mycolic acids are alpha-alkyl, beta-hydroxy long-chain fatty acids, which are essential components of the cell walls of mycobacteria and related bacteria such as Nocardia and Rhodococcus. The structures of mycolic acids are composed of a meromycolic chain and an alpha-branch. Functional groups and carbon chain lengths vary depending on the genus, species and strain levels of bacteria. Corynebacteria also synthesize mycolic acids, called corynomycolic acids, which are shorter and less modified than mycobacterial mycolic acids. In mycobacteria, the biosynthetic pathway starts with de novo synthesis and elongation of fatty acids by FAS I and FAS II, respectively. FAS II products undergo further elongation, desaturation and modification to produce meromycolic acids, while carboxylation of very-long-chain acyl-CoA further elongated by FAS I yields carboxyacyl-CoA (alpha-branch). Mycolic beta-ketoester formed by condensation of the activated meromycolic chain and the carboxylated acyl chain, upon reduction, leads to the mature mycolate, TMM (trehalose monomycolate). Mycolyltransferase (Ag85) then catalyzes the transfer of a mycolate from TMM to the cell wall arabinogalactan and to other TMMs to form mAGP and TDM (trehalose dimycolate), respectively.
